Brast04G034900 targets
Brachypodium stacei, PlantRegMap

Method: promoter motif matches that lie in conserved elements or pass the FunTFBS conservation filter

Targets with a functional binding site (FunTFBS) (2):
Brast04G099900, Brast07G189600

Targets with a motif in a conserved element (20):
Brast03G029400, Brast07G220300, Brast07G114700, Brast02G254600, Brast05G162000, Brast03G125500, Brast01G281900, Brast03G055200, Brast04G227700, Brast02G073300, Brast02G004900, Brast01G126100, Brast01G189800, Brast03G077100, Brast05G088100, Brast05G096200, Brast10G114500, Brast09G068700, Brast08G219600, Brast07G162400
